MapMan bin: Coenzyme metabolism > tetrahydrofolate metabolism > p-aminobenzoate biosynthesis > aminodeoxychorismate lyase
Species: Arabidopsis thaliana
Database: MapMan bin assignment (PLAZA 5.0)
Identifier: 7.5.1.2
Parent bin: Coenzyme metabolism > tetrahydrofolate metabolism > p-aminobenzoate biosynthesis

Genes assigned to this bin (1):
- ADCL (D-aminoacid aminotransferase-like PLP-dependent enzymes superfamily protein)
